A KEGG organism pathway
Organism: Tolypothrix tenuis (Prokaryotes > Bacteria > Cyanobacteriota > Tolypothrix)
Genes are placed on KEGG's reference pathway by orthology. The organism may not use every step.

Reaction sequence 1 (genes listed for only part of it):
Step 1: GTP => 2,5-Diamino-6-(5-phospho-D-ribosylamino)pyrimidin-4(3H)-one. GTP + 4 H2O <=> Formate + 2,5-Diamino-6-(5-phospho-D-ribosylamino)pyrimidin-4(3H)-one + 2 Orthophosphate (R00425, EC 3.5.4.25). Catalysed by 3,4-dihydroxy 2-butanone 4-phosphate synthase / GTP cyclohydrolase II: NIES37_09120.
Step 2: 2,5-Diamino-6-(5-phospho-D-ribosylamino)pyrimidin-4(3H)-one => 5-Amino-6-(5'-phosphoribosylamino)uracil. 2,5-Diamino-6-(5-phospho-D-ribosylamino)pyrimidin-4(3H)-one + H2O <=> 5-Amino-6-(5'-phosphoribosylamino)uracil + Ammonia (R03459, EC 3.5.4.26). Catalysed by diaminohydroxyphosphoribosylaminopyrimidine deaminase / 5-amino-6-(5-phosphoribosylamino)uracil reductase: NIES37_57840.
Step 3: 5-Amino-6-(5'-phosphoribosylamino)uracil => 5-Amino-6-(5'-phospho-D-ribitylamino)uracil. 5-Amino-6-(5'-phospho-D-ribitylamino)uracil + NADP+ <=> 5-Amino-6-(5'-phosphoribosylamino)uracil + NADPH + H+ (R03458, EC 1.1.1.193). Catalysed by diaminohydroxyphosphoribosylaminopyrimidine deaminase / 5-amino-6-(5-phosphoribosylamino)uracil reductase: NIES37_57840.
Step 4: 5-Amino-6-(5'-phospho-D-ribitylamino)uracil => 5-Amino-6-(1-D-ribitylamino)uracil. Reaction R07280. No gene is listed for this step.
Step 5: New starting compound: D-Ribulose 5-phosphate => L-3,4-Dihydroxybutan-2-one 4-phosphate. D-Ribulose 5-phosphate <=> L-3,4-Dihydroxybutan-2-one 4-phosphate + Formate (R07281, EC 4.1.99.12). Catalysed by 3,4-dihydroxy 2-butanone 4-phosphate synthase / GTP cyclohydrolase II: NIES37_09120.
Step 6: 5-Amino-6-(1-D-ribitylamino)uracil + L-3,4-Dihydroxybutan-2-one 4-phosphate => 6,7-Dimethyl-8-(D-ribityl)lumazine. 5-Amino-6-(1-D-ribitylamino)uracil + L-3,4-Dihydroxybutan-2-one 4-phosphate <=> 6,7-Dimethyl-8-(D-ribityl)lumazine + 2 H2O + Orthophosphate (R04457, EC 2.5.1.78). Catalysed by 6,7-dimethyl-8-ribityllumazine synthase: NIES37_04740.
Step 7: 6,7-Dimethyl-8-(D-ribityl)lumazine => Riboflavin. 2 6,7-Dimethyl-8-(D-ribityl)lumazine <=> Riboflavin + 5-Amino-6-(1-D-ribitylamino)uracil (R00066, EC 2.5.1.9). Catalysed by riboflavin synthase: NIES37_55330.
Step 8: Riboflavin => FMN. ATP + Riboflavin <=> ADP + FMN (R00549, EC 2.7.1.26). Catalysed by riboflavin kinase / FMN adenylyltransferase: NIES37_47480.
Step 9: FMN => FAD. ATP + FMN <=> Diphosphate + FAD (R00161, EC 2.7.7.2). Catalysed by riboflavin kinase / FMN adenylyltransferase: NIES37_47480.

Further reactions:
- Dimethylallyl phosphate + Reduced FMN => Prenylated FMNH2. Dimethylallyl phosphate + Reduced FMN <=> Prenylated FMNH2 + Orthophosphate (R11225, EC 2.5.1.129). Catalysed by flavin prenyltransferase: NIES37_06180.
- FMN => Reduced FMN. Reduced FMN + NADP+ <=> FMN + NADPH + H+ (R05706, EC 1.5.1.38). Catalysed by FMN reductase: NIES37_27380.
- Dimethylallyl diphosphate => Dimethylallyl phosphate. Dimethylallyl diphosphate + H2O <=> Dimethylallyl phosphate + Orthophosphate (R12896, EC 3.6.1.-). Catalysed by ADP-ribose diphosphatase: NIES37_04460, NIES37_04550.

The pathway described above: Riboflavin metabolism - Tolypothrix tenuis
KEGG pathway ttq00740
Class: Metabolism > Metabolism of cofactors and vitamins
